# RNA polymerase - Drosophila navojoa
KEGG pathway dnv03020
Organism: Drosophila navojoa (Eukaryotes > Animals > Insects > Diptera)
The steps and any description are KEGG's general ones. This genome's genes are matched to them by orthology.
Class: Genetic Information Processing > Transcription

Genes:
* Polr2B (115564013): DNA-directed RNA polymerase II subunit RPB2 [K03010; EC 2.7.7.6]
* Polr2A (108657365): DNA-directed RNA polymerase II subunit RPB1 [K03006; EC 2.7.7.6]
* Polr2C (115562800): DNA-directed RNA polymerase II subunit RPB3 [K03011]
* Polr2J (108649697): DNA-directed RNA polymerase II subunit RPB11 isoform X1 [K03008]
* Polr2G (108651058): DNA-directed RNA polymerase II subunit RPB7 [K03015]
* Polr2I (108660240): DNA-directed RNA polymerase II subunit RPB9 [K03017]
* Polr2M (108649117): uncharacterized protein LOC108649117 [K21987]
* Polr3B (108655064): DNA-directed RNA polymerase III subunit RPC2 [K03021; EC 2.7.7.6]
* Polr3A (108655773): DNA-directed RNA polymerase III subunit RPC1 [K03018; EC 2.7.7.6]
* Polr1D (108649743): probable DNA-directed RNA polymerases I and III subunit RPAC2 [K03020]
* Polr1C (108650015): DNA-directed RNA polymerases I and III subunit RPAC1 [K03027]
* Polr3C (108659166): DNA-directed RNA polymerase III subunit RPC3 [K03023]
* Polr3D (108651623): DNA-directed RNA polymerase III subunit RPC4 [K03026]
* Polr3E (108651401): DNA-directed RNA polymerase III subunit RPC5 [K14721]
* sls (115561840): titin-like [K14721]
* Polr3F (115561934): probable DNA-directed RNA polymerase III subunit RPC6 [K03025]
* Polr3G (108651598): DNA-directed RNA polymerase III subunit RPC7 [K03024]
* Polr3H (108650980): DNA-directed RNA polymerase III subunit RPC8 [K03022]
* Polr3I (108656404): DNA-directed RNA polymerase III subunit RPC9 [K25304]
* Polr3K (108653448): DNA-directed RNA polymerase III subunit RPC10 [K03019]
* Polr1B (108649875): DNA-directed RNA polymerase I subunit RPA2 [K03002; EC 2.7.7.6]
* Polr1A (115564115): LOW QUALITY PROTEIN: DNA-directed RNA polymerase I subunit RPA1 [K02999; EC 2.7.7.6]
* Polr1H (108656563): DNA-directed RNA polymerase I subunit RPA12 [K03000]
* Polr1F (115563041): DNA-directed RNA polymerase I subunit RPA43 isoform X1 [K03004]
* Polr1E (108649127): uncharacterized protein LOC108649127 [K03005]
* Polr2E (108654922): DNA-directed RNA polymerases I, II, and III subunit RPABC1 [K03013]
* Polr2F (108648999): DNA-directed RNA polymerases I, II, and III subunit RPABC2 [K03014]
* Polr2H (108651571): DNA-directed RNA polymerases I, II, and III subunit RPABC3 [K03016]
* Polr2K (115564617): DNA-directed RNA polymerases I, II, and III subunit RPABC4 [K03009]
* Polr2L (108659975): DNA-directed RNA polymerases I, II, and III subunit RPABC5 [K03007]
